Chorismate biosynthesis in Paenibacillus rhizovicinus

Class: Metabolic intermediate biosynthesis. Proteins placed by automatic annotation (unreviewed entries).

Sub-pathway: chorismate from D-erythrose 4-phosphate and phosphoenolpyruvate
Step 2 of 7: 3-dehydroquinate synthase (EC 4.2.3.4). Genes: aroB (GZH47_04540, A0A6C0P0E6)
  7-phospho-2-dehydro-3-deoxy-D-arabino-heptonate = 3-dehydroquinate + phosphate [RHEA:21968]
Step 3 of 7: 3-dehydroquinate dehydratase (EC 4.2.1.10). Genes: aroQ (GZH47_05190, A0A6C0NVW8)
  3-dehydroquinate = 3-dehydroshikimate + H2O [RHEA:21096]
Step 4 of 7: shikimate dehydrogenase (NADP(+)) (EC 1.1.1.25); quinate/shikimate dehydrogenase [NAD(P)(+)] (EC 1.1.1.282); quinate/shikimate dehydrogenase (NAD(+)) (EC 1.1.1.24). Genes: aroE (GZH47_06255, A0A6C0NWD5)
  shikimate + NADP(+) = 3-dehydroshikimate + NADPH + H(+) [RHEA:17737]
  L-quinate + NAD(+) = 3-dehydroquinate + NADH + H(+) [RHEA:22364]
  shikimate + NAD(+) = 3-dehydroshikimate + NADH + H(+) [RHEA:17741]
Step 5 of 7: shikimate kinase (EC 2.7.1.71). Genes: aroK (GZH47_10280, A0A6C0NYB4), aroK (GZH47_28535, A0A6C0P6Y3)
  shikimate + ATP = 3-phosphoshikimate + ADP + H(+) [RHEA:13121]
Step 6 of 7: 3-phosphoshikimate 1-carboxyvinyltransferase (EC 2.5.1.19). Genes: aroA (GZH47_28540, A0A6C0P7H4)
  3-phosphoshikimate + phosphoenolpyruvate = 5-O-(1-carboxyvinyl)-3-phosphoshikimate + phosphate [RHEA:21256]
Step 7 of 7: chorismate synthase (EC 4.2.3.5). Genes: aroC (GZH47_04545, A0A6C0NWU6), aroC (GZH47_15275, A0A6C0P1D0)
  5-O-(1-carboxyvinyl)-3-phosphoshikimate = chorismate + phosphate [RHEA:21020]
